DTTP biosynthesis in Methanohalophilus euhalobius

Class: Pyrimidine metabolism. Proteins placed by automatic annotation (unreviewed entries).

Other members. Genes: thyA (SAMN06295989_10440, A0A285FT89)
